UDP-alpha-D-glucuronate biosynthesis in Hallerella succinigenes

Class: Nucleotide-sugar biosynthesis. Proteins placed by automatic annotation (unreviewed entries).

Sub-pathway: UDP-alpha-D-glucuronate from UDP-alpha-D-glucose
Step 1 of 1: UDP-glucose 6-dehydrogenase (EC 1.1.1.22). Genes: BGX16_1596 (A0A2M9A7B4)
  UDP-alpha-D-glucose + 2 NAD(+) + H2O = UDP-alpha-D-glucuronate + 2 NADH + 3 H(+) [RHEA:23596]
